L-proline biosynthesis in Chryseobacterium antibioticum

Class: Amino-acid biosynthesis. Proteins placed by automatic annotation (unreviewed entries).

Sub-pathway: L-proline from L-glutamate 5-semialdehyde
Step 1 of 1: pyrroline-5-carboxylate reductase (EC 1.5.1.2). Genes: proC (HHL23_15570, A0A7Y0APV0)
  L-proline + NAD(+) = (S)-1-pyrroline-5-carboxylate + NADH + 2 H(+) [RHEA:14105]
  L-proline + NADP(+) = (S)-1-pyrroline-5-carboxylate + NADPH + 2 H(+) [RHEA:14109]

Not placed at a step:
Other members. Genes: rocD (HHL23_01140, A0A7Y0AJD4)
